EMBL GEMs Verrucosispora sediminis CGMCC 4 3550: Starch and sucrose metabolism
Organism: Verrucosispora sediminis CGMCC 4 3550
3 reactions and 3 genes.
The model file names no subsystems; reactions are grouped by the subsystem or pathway that their identifiers have in BiGG, VMH, KEGG or MetaCyc, so a group may be only a fragment of its pathway.

1. Beta-glucosidase (BGLA), EC 3.2.1.74
   H2O + Cellobiose => 2 D-Glucose  (cytosol)
   Genes: WP_093402621.1

2. Alpha glucosidase (MALT), EC 3.2.1.20
   H2O + Maltose => 2 D-Glucose  (cytosol)
   Genes: WP_093410665.1

3. Maltose phosphorylase (MPL), EC 2.4.1.8
   Maltose + Phosphate => D-Glucose + Beta D Glucose 1 phosphate  (cytosol)
   Genes: WP_093404157.1

Genes: WP_093402621.1, WP_093410665.1, WP_093404157.1